Methylglyoxal degradation in Neisseria bacilliformis ATCC BAA-1200

Class: Secondary metabolite metabolism. Proteins placed by automatic annotation (unreviewed entries).

Sub-pathway: (R)-lactate from methylglyoxal
Step 1 of 2: lactoylglutathione lyase (EC 4.4.1.5). Genes: gloA (HMPREF9123_1679, F2BD73)
  (R)-S-lactoylglutathione = methylglyoxal + glutathione [RHEA:19069]
Step 2 of 2: hydroxyacylglutathione hydrolase (EC 3.1.2.6). Genes: gloB (HMPREF9123_2613, F2BFV6)
  an S-(2-hydroxyacyl)glutathione + H2O = a 2-hydroxy carboxylate + glutathione + H(+) [RHEA:21864]
